Benzoate degradation - Actinomadura madurae
KEGG pathway amaz00362
Organism: Actinomadura madurae (Prokaryotes > Bacteria > Actinomycetota > Actinomadura)
Derived from the reference map by orthology, which does not show that the pathway is active here.
Class: Metabolism > Xenobiotics biodegradation and metabolism

[Reactions]
2-Oxocyclohexane-1-carbonyl-CoA => Pimeloyl-CoA. 2-Oxocyclohexane-1-carbonyl-CoA + H2O <=> Pimeloyl-CoA (R05592, EC 3.1.2.-). Catalysed by 2-ketocyclohexanecarboxyl-CoA hydrolase: LUW76_05775.
cis,cis-Muconate <=> (S)-5-Oxo-2,5-dihydrofuran-2-acetate (R06989, EC 5.5.1.1). Catalysed by muconate cycloisomerase: LUW76_35925, LUW76_36165.
Cyclohexane-1-carboxylate => trans-4-Hydroxycyclohexanecarboxylate. Cyclohexane-1-carboxylate + 2 Reduced ferredoxin + Oxygen + 2 H+ <=> trans-4-Hydroxycyclohexanecarboxylate + 2 Oxidized ferredoxin + H2O (R13327, EC 1.14.15.40). Catalysed by 3-phenylpropionate/trans-cinnamate dioxygenase ferredoxin reductase component: LUW76_40815, LUW76_41895; ferredoxin, 2Fe-2S: LUW76_45185.
2-Hydroxy-2,4-pentadienoate => 4-Hydroxy-2-oxopentanoate. 2-Hydroxy-2,4-pentadienoate + H2O <=> 4-Hydroxy-2-oxopentanoate (R02601, EC 4.2.1.80). Catalysed by 2-keto-4-pentenoate hydratase: LUW76_47880, LUW76_04910.
4-Hydroxy-2-oxopentanoate => Acetaldehyde + Pyruvate. Acetaldehyde + Pyruvate <=> 4-Hydroxy-2-oxopentanoate (R00750, EC 4.1.3.39). Catalysed by 4-hydroxy 2-oxovalerate aldolase: dmpG (LUW76_04920).
Acetaldehyde <=> Acetyl-CoA. Acetaldehyde + CoA + NAD+ <=> Acetyl-CoA + NADH + H+ (R00228, EC 1.2.1.10). Catalysed by acetaldehyde dehydrogenase: LUW76_04915.
2-Hydroxymuconate semialdehyde => 2-Hydroxymuconate. 2-Hydroxymuconate semialdehyde + NAD+ + H2O <=> 2-Hydroxymuconate + NADH + H+ (R02762, EC 1.2.1.85). Catalysed by aminomuconate-semialdehyde/2-hydroxymuconate-6-semialdehyde dehydrogenase: LUW76_47875, LUW76_05285, LUW76_20655, LUW76_22715.
2-Hydroxymuconate <=> gamma-Oxalocrotonate (R03966, EC 5.3.2.6). Catalysed by 4-oxalocrotonate tautomerase: LUW76_22720.
gamma-Oxalocrotonate => 2-Hydroxy-2,4-pentadienoate. gamma-Oxalocrotonate <=> 2-Hydroxy-2,4-pentadienoate + CO2 (R02602, EC 4.1.1.77). Catalysed by 2-oxo-3-hexenedioate decarboxylase: LUW76_47885, LUW76_22725.
Benzene-1,2,4-triol => 3-Hydroxy-cis,cis-muconate. Benzene-1,2,4-triol + Oxygen <=> 3-Hydroxy-cis,cis-muconate (R04061, EC 1.13.11.37). Catalysed by hydroxyquinol 1,2-dioxygenase: LUW76_34395.
2-Maleylacetate => 3-Oxoadipate. 3-Oxoadipate + NAD+ <=> 2-Maleylacetate + NADH + H+ (R02988, EC 1.3.1.32). Catalysed by maleylacetate reductase: LUW76_21570.
3-Oxoadipate => 3-Oxoadipyl-CoA. Succinyl-CoA + 3-Oxoadipate <=> Succinate + 3-Oxoadipyl-CoA (R02990, EC 2.8.3.6). Catalysed by 3-oxoadipate CoA-transferase, alpha subunit: LUW76_44090, LUW76_05175; 3-oxoadipate CoA-transferase, beta subunit: LUW76_44085, LUW76_05170.
3-Oxoadipyl-CoA => Succinyl-CoA + Acetyl-CoA. Succinyl-CoA + Acetyl-CoA <=> CoA + 3-Oxoadipyl-CoA (R00829, EC 2.3.1.16). Catalysed by acetyl-CoA acyltransferase: LUW76_46260, LUW76_08065, LUW76_10245, LUW76_35355.
2-Maleylacetate => 3-Oxoadipate. 3-Oxoadipate + NADP+ <=> 2-Maleylacetate + NADPH + H+ (R02989, EC 1.3.1.32). Catalysed by maleylacetate reductase: LUW76_21570.
3,4-Dihydroxybenzoate => 3-Carboxy-cis,cis-muconate. 3,4-Dihydroxybenzoate + Oxygen <=> 3-Carboxy-cis,cis-muconate (R01631, EC 1.13.11.3). Catalysed by protocatechuate 3,4-dioxygenase, alpha subunit: pcaG (LUW76_01400), LUW76_25545; protocatechuate 3,4-dioxygenase, beta subunit: pcaH (LUW76_01395), LUW76_25540.
2-Carboxy-2,5-dihydro-5-oxofuran-2-acetate <=> 2-Oxo-2,3-dihydrofuran-5-acetate. 2-Carboxy-2,5-dihydro-5-oxofuran-2-acetate <=> 2-Oxo-2,3-dihydrofuran-5-acetate + CO2 (R03470, EC 4.1.1.44). Catalysed by 4-carboxymuconolactone decarboxylase: LUW76_39125, LUW76_44770, LUW76_04445, LUW76_21600, LUW76_24395, LUW76_29345, pcaC (LUW76_29420).
3,4-Dihydroxybenzoate => 4-Carboxy-2-hydroxymuconate semialdehyde. 3,4-Dihydroxybenzoate + Oxygen <=> 4-Carboxy-2-hydroxymuconate semialdehyde (R01632, EC 1.13.11.8). Catalysed by protocatechuate 4,5-dioxygenase, beta chain: LUW76_07410.
Parapyruvate => Pyruvate. Parapyruvate <=> 2 Pyruvate (R00008, EC 4.1.3.17). Catalysed by 4-hydroxy-4-methyl-2-oxoglutarate aldolase: LUW76_37655.
4-Hydroxybenzoate <=> 3,4-Dihydroxybenzoate. 4-Hydroxybenzoate + Oxygen + NADPH + H+ <=> 3,4-Dihydroxybenzoate + NADP+ + H2O (R01298, EC 1.14.13.2). Catalysed by p-hydroxybenzoate 3-monooxygenase: LUW76_01420.
4-Hydroxybenzoyl-CoA => Benzoyl-CoA. 4-Hydroxybenzoyl-CoA + Reduced ferredoxin <=> Benzoyl-CoA + Oxidized ferredoxin + H2O (R05316, EC 1.1.7.1). Catalysed by 4-hydroxybenzoyl-CoA reductase subunit gamma: LUW76_45490.
Benzoyl-CoA => 2,3-Epoxy-2,3-dihydrobenzoyl-CoA. Benzoyl-CoA + NADPH + H+ + Oxygen <=> 2,3-Epoxy-2,3-dihydrobenzoyl-CoA + NADP+ + H2O (R09555, EC 1.14.13.208). Catalysed by benzoyl-CoA 2,3-epoxidase subunit B: boxB (LUW76_06990).
2,3-Epoxy-2,3-dihydrobenzoyl-CoA => 3,4-Didehydroadipyl-CoA semialdehyde. 2,3-Epoxy-2,3-dihydrobenzoyl-CoA + 2 H2O <=> 3,4-Didehydroadipyl-CoA semialdehyde + Formate (R09556, EC 4.1.2.44). Catalysed by benzoyl-CoA-dihydrodiol lyase: boxC (LUW76_06995).
3-Oxopimeloyl-CoA => Glutaryl-CoA. 3-Oxopimeloyl-CoA + CoA <=> Glutaryl-CoA + Acetyl-CoA (R05586, EC 2.3.1.16). Catalysed by acetyl-CoA acyltransferase: LUW76_46260, LUW76_08065, LUW76_10245, LUW76_35355.
Glutaryl-CoA => Crotonoyl-CoA. Glutaryl-CoA + Electron-transferring flavoprotein <=> Crotonoyl-CoA + Reduced electron-transferring flavoprotein + CO2 (R02488, EC 1.3.8.6). Catalysed by glutaryl-CoA dehydrogenase: LUW76_00730, LUW76_21955.
Crotonoyl-CoA => (S)-3-Hydroxybutanoyl-CoA. (S)-3-Hydroxybutanoyl-CoA <=> Crotonoyl-CoA + H2O (R03026, EC 4.2.1.17). Catalysed by enoyl-CoA hydratase: LUW76_08670, LUW76_38675, LUW76_37150.
(S)-3-Hydroxybutanoyl-CoA => Acetoacetyl-CoA. (S)-3-Hydroxybutanoyl-CoA + NADP+ <=> Acetoacetyl-CoA + NADPH + H+ (R01976, EC 1.1.1.157). Catalysed by 3-hydroxybutyryl-CoA dehydrogenase: LUW76_06180, LUW76_24510, LUW76_35050, LUW76_35055.
Acetoacetyl-CoA => Acetyl-CoA. 2 Acetyl-CoA <=> CoA + Acetoacetyl-CoA (R00238, EC 2.3.1.16, 2.3.1.9). Catalysed by acetyl-CoA C-acetyltransferase: LUW76_38150, LUW76_45225, LUW76_47015, LUW76_05870, LUW76_06080, LUW76_06230, LUW76_16640, LUW76_17505, LUW76_20490, LUW76_32755, LUW76_35085; acetyl-CoA acyltransferase: LUW76_46260, LUW76_08065, LUW76_10245, LUW76_35355.
4-Methoxybenzoate => 4-Hydroxybenzoate. 4-Methoxybenzoate + Reduced acceptor + Oxygen <=> 4-Hydroxybenzoate + Formaldehyde + Acceptor + H2O (R01306, EC 1.14.99.15). Catalysed by 4-methoxybenzoate monooxygenase (O-demethylating): LUW76_05590, LUW76_06985.
2-Pyrone-4,6-dicarboxylate => (1E)-4-Oxobut-1-ene-1,2,4-tricarboxylate. 2-Pyrone-4,6-dicarboxylate + H2O <=> (1E)-4-Oxobut-1-ene-1,2,4-tricarboxylate (R04277, EC 3.1.1.57). Catalysed by 2-pyrone-4,6-dicarboxylate lactonase: LUW76_45705.
(1E)-4-Oxobut-1-ene-1,2,4-tricarboxylate => 4-Carboxy-4-hydroxy-2-oxoadipate. 4-Carboxy-4-hydroxy-2-oxoadipate <=> (1E)-4-Oxobut-1-ene-1,2,4-tricarboxylate + H2O (R04478, EC 4.2.1.83). Catalysed by 4-oxalomesaconate hydratase: LUW76_37650.
4-Carboxy-4-hydroxy-2-oxoadipate <=> Oxaloacetate + Pyruvate (R00350, EC 4.1.3.17). Catalysed by 4-hydroxy-4-methyl-2-oxoglutarate aldolase: LUW76_37655.
(1E)-4-Oxobut-1-ene-1,2,4-tricarboxylate <=> (1E,3E)-4-Hydroxybuta-1,3-diene-1,2,4-tricarboxylate (R07839, EC 5.3.2.8). Catalysed by 4-oxalomesaconate tautomerase: LUW76_37660.
